WNT5A: predicted functional interactions
Reactome functional interaction network. Organism: Homo sapiens.

- WNT5A has a predicted functional interaction (classifier score) with ROR1 (0.91).